Pathway: Nitrotoluene degradation - Syntrophotalea carbinolica
KEGG pathway pca00633
Organism: Syntrophotalea carbinolica (Prokaryotes > Bacteria > Thermodesulfobacteriota > Syntrophotalea)
Derived from the reference map by orthology, which does not show that the pathway is active here.
Class: Metabolism > Xenobiotics biodegradation and metabolism

[Reactions]
  2,4-Diamino-6-nitrotoluene <=> 2,4-Diamino-6-hydroxylaminotoluene (R08034, EC 1.2.7.1, 1.2.7.4). Catalysed by pyruvate ferredoxin oxidoreductase alpha subunit: Pcar_1239; pyruvate ferredoxin oxidoreductase beta subunit: Pcar_1240; pyruvate ferredoxin oxidoreductase gamma subunit: Pcar_1238; anaerobic carbon-monoxide dehydrogenase iron sulfur subunit: cooF-2 (Pcar_0059), cooF-1 (Pcar_0887); anaerobic carbon-monoxide dehydrogenase catalytic subunit: cooS-1 (Pcar_0888), cooS-2 (Pcar_0057).

[Compounds on the reference map, across all species]
4-Cresol; (S)-Methylmalonate semialdehyde; 2,4-Dinitrotoluene; 2,4-Diaminotoluene; Trinitrotoluene; 4-Hydroxylamino-2,6-dinitrotoluene; 2-Hydroxylamino-4,6-dinitrotoluene; 4-Amino-2,6-dinitrotoluene; 2-Amino-4,6-dinitrotoluene; 2,4-Diamino-6-nitrotoluene; 2,6-Diamino-4-nitrotoluene; 2-Amino-4-nitrotoluene; 2,4-Diamino-6-hydroxylaminotoluene; 2,4,6-Triaminotoluene; 2,4,6-Trihydroxytoluene; 2,4-Dihydroxylamino-6-nitrotoluene; 4-Amino-2-hydroxylamino-6-nitrotoluene; 4,4',6,6'-Tetranitro-2,2'-azoxytoluene; 2,4',6,6'-Tetranitro-2',4-azoxytoluene; 2,2',6,6'-Tetranitro-4,4'-azoxytoluene; 2-Amino-5-hydroxyl-4-hydroxylamino-6-nitrotoluene; 4-Acetamido-2-amino-6-nitrotoluene; 4-Methyl-5-nitrocatechol; 2-Hydroxy-5-methylquinone; 2,4,5-Trihydroxytoluene; cis,cis-2,4-Dihydroxy-5-methyl-6-oxo-2,4-hexadienoate; 4-Amino-2-nitrotoluene

[Related pathways]
  Valine, leucine and isoleucine degradation
